Organism: Virgibacillus salinus. Proteins placed by automatic annotation (unreviewed entries).

Sub-pathway: L-leucine from 3-methyl-2-oxobutanoate
Step 1 of 4: 2-isopropylmalate synthase (EC 2.3.3.13). Genes: leuA (SAMN05216231_0911, A0A1H0YXN5)
  3-methyl-2-oxobutanoate + acetyl-CoA + H2O = (2S)-2-isopropylmalate + CoA + H(+) [RHEA:21524]
Step 2 of 4: 3-isopropylmalate dehydratase (EC 4.2.1.33). Genes: leuD (SAMN05216231_0914, A0A1H0YXZ0), leuC (SAMN05216231_0913, A0A1H0YY15)
  (2R,3S)-3-isopropylmalate = (2S)-2-isopropylmalate [RHEA:32287]
Step 3 of 4: 3-isopropylmalate dehydrogenase (EC 1.1.1.85). Genes: leuB (SAMN05216231_0912, A0A1H0YXX5)
  (2R,3S)-3-isopropylmalate + NAD(+) = 4-methyl-2-oxopentanoate + CO2 + NADH [RHEA:32271]
Step 4 of 4: branched-chain-amino-acid transaminase (EC 2.6.1.42). Genes: SAMN05216231_0944 (A0A1H0YZT2)
  L-leucine + 2-oxoglutarate = 4-methyl-2-oxopentanoate + L-glutamate [RHEA:18321]
  L-valine + 2-oxoglutarate = 3-methyl-2-oxobutanoate + L-glutamate [RHEA:24813]
  L-isoleucine + 2-oxoglutarate = (S)-3-methyl-2-oxopentanoate + L-glutamate [RHEA:24801]

Pathway: L-leucine biosynthesis (amino-acid biosynthesis) in Virgibacillus salinus.
